One subsystem of Agreia_sp__Leaf335_SEED_model (roschlec/phdproject), a genome-scale metabolic model of Agreia sp. Leaf335: 10 reactions and 9 genes.
The model file names no subsystems; reactions are grouped by the subsystem or pathway that their identifiers have in BiGG, VMH, KEGG or MetaCyc, so a group may be only a fragment of its pathway.

- ATP + CoA + Succinate <=> ADP + Phosphate + Succinyl-CoA in the cytosol_0. Succinate:CoA ligase (ADP-forming) (EC 6.2.1.5), encoded by fig|1736340.4.peg.2745 and fig|1736340.4.peg.2744.
- Succinyl-CoA + Dihydrolipoamide <=> CoA + S-Succinyldihydrolipoamide in the cytosol_0. succinyl-CoA:enzyme N6-(dihydrolipoyl)lysine S-succinyltransferase (EC 2.3.1.61), encoded by fig|1736340.4.peg.1663.
- Lipoamide + 3-Carboxy-1-hydroxypropyl-ThPP <=> TPP + S-Succinyldihydrolipoamide in the cytosol_0. 3-Carboxy-1-hydroxypropyl-ThPP:lipoamde (EC 1.2.4.2), encoded by fig|1736340.4.peg.1663.
- 2-Oxoglutarate + TPP + H+ => CO2 + 3-Carboxy-1-hydroxypropyl-ThPP in the cytosol_0. 2-Oxoglutarate:Thiamin diphosphate 2-oxidoreductase(decarboxylating (EC 1.2.4.2), encoded by fig|1736340.4.peg.1663.
- L-Malate <=> H2O + Fumarate in the cytosol_0. S malate hydro lyase fumarate forming (EC 4.2.1.2), encoded by fig|1736340.4.peg.1823.
- NADP + Isocitrate <=> NADPH + H+ + Oxalosuccinate in the cytosol_0. Isocitrate:NADP+ oxidoreductase (decarboxylating) (EC 1.1.1.42), encoded by fig|1736340.4.peg.2757.
- H+ + Oxalosuccinate => CO2 + 2-Oxoglutarate in the cytosol_0. oxalosuccinate carboxy lyase 2 oxoglutarate forming (EC 1.1.1.42, 4.1.1.-), encoded by fig|1736340.4.peg.2757.
- Isocitrate <=> H2O + cis-Aconitate in the cytosol_0. isocitrate hydro lyase cis aconitate forming (EC 4.2.1.3), encoded by fig|1736340.4.peg.1428 and fig|1736340.4.peg.1428.
- Citrate <=> H2O + cis-Aconitate in the cytosol_0. citrate hydro lyase cis aconitate forming (EC 4.2.1.3, 4.2.1.4), encoded by fig|1736340.4.peg.1428 and fig|1736340.4.peg.1428.
- H2O + Acetyl-CoA + Oxaloacetate => CoA + H+ + Citrate in the cytosol_0. acetyl CoA oxaloacetate C acetyltransferase thioester hydrolysing (EC 2.3.3.1, 2.3.3.16, 2.3.3.3), encoded by fig|1736340.4.peg.1782 or (fig|1736340.4.peg.3122 or fig|1736340.4.peg.1501).

Subsystem: Citrate cycle (TCA cycle)